Urea cycle in Clostridium cadaveris AGR2141
Subsystem of AGORA2 Clostridium cadaveris AGR2141, a genome-scale metabolic model of Clostridium cadaveris AGR2141, version 2.01. It holds 5 reactions and 9 genes.

1. Acetylornithine deacetylase, reversible, EC 3.5.1.14, 3.5.1.16
   N(2)-acetyl-L-ornithine + Water <=> Acetate + Ornithine  (cytosol)
   Genes: g.208696.CDS.815 or g.208696.CDS.1573

2. ornithine carbamoyltransferase, EC 2.1.3.3
   Carbamoyl phosphate + Ornithine <=> L-citrulline + proton + hydrogenphosphate  (cytosol)
   Genes: g.208696.CDS.2393

3. Ornithine Decarboxylase, EC 4.1.1.17
   proton + Ornithine => Carbon dioxide + Putrescine  (cytosol)
   Genes: g.208696.CDS.1247 or (g.208696.CDS.90 or g.208696.CDS.2263)

4. Arginase, EC 3.5.3.1
   L-arginine + Water => Ornithine + Urea  (cytosol)
   Genes: g.208696.CDS.2488 or g.208696.CDS.2888 or g.208696.CDS.2807

5. L-Glutamate 5-Semialdehyde Dehydratase (Spontaneous)
   L-Glutamate 5-semialdehyde => 1-Pyrroline-5-carboxylate + Water + proton  (cytosol)

Genes: g.208696.CDS.815, g.208696.CDS.1573, g.208696.CDS.2488, g.208696.CDS.2888, g.208696.CDS.2807, g.208696.CDS.2393, g.208696.CDS.1247, g.208696.CDS.90, g.208696.CDS.2263